Carnitine metabolism in Pseudomonas lini

Class: Amine and polyamine metabolism. Proteins placed by automatic annotation (unreviewed entries).

Member: carnitine 3-dehydrogenase (EC 1.1.1.108). Genes: SAMN04490191_1553 (A0A0J6H9I3)
  carnitine + NAD(+) = 3-dehydrocarnitine + NADH + H(+) [RHEA:19265]
